Organism: Rattus norvegicus (translated from human by orthology)

Regulation collected from pathway and interaction resources:
Binding partners, no direction known: A6JIJ3 [HINT, HuRI, InnateDB, IntAct; PMID 29875412, 33961781, 35271311, 36321656, 25416956, 32296183]; Rps3 [HINT, HuRI, IntAct; PMID 33961781, 32296183]

Target: A0A8I6AD11
Identifier: A0A8I6AD11